Transport, extracellular in Thermus oshimai JL 2
Subsystem of EMBL GEMs Thermus oshimai JL 2, a genome-scale metabolic model of Thermus oshimai JL 2. It holds 27 reactions and 12 genes.
The model file names no subsystems; reactions are grouped by the subsystem or pathway that their identifiers have in BiGG, VMH, KEGG or MetaCyc, so a group may be only a fragment of its pathway.

1. Acetaldehyde reversible transport
   Acetaldehyde [extracellular space] <=> Acetaldehyde [cytosol]
   Genes: none (spontaneous)

2. L alanine reversible transport via proton symport
   L-Alanine [extracellular space] + H+ [extracellular space] <=> L-Alanine [cytosol] + H+ [cytosol]
   Genes: WP_016328358.1

3. Alanine-Sodium symporter
   L-Alanine [extracellular space] + Sodium [extracellular space] => L-Alanine [cytosol] + Sodium [cytosol]
   Genes: WP_016328358.1

4. ARGtiDF
   L-Arginine [extracellular space] <=> L-Arginine [cytosol]

5. Benzoate transport (diffusion)
   Benzoate [extracellular space] <=> Benzoate [cytosol]
   Genes: none (spontaneous)

6. CO2 transporter via diffusion
   CO2 [extracellular space] <=> CO2 [cytosol]
   Genes: none (spontaneous)

7. M-diaminopimelic acid ABC transport
   ATP [cytosol] + H2O [cytosol] + Meso-2,6-Diaminoheptanedioate [extracellular space] => Meso-2,6-Diaminoheptanedioate [cytosol] + ADP [cytosol] + H+ [cytosol] + Phosphate [cytosol]

8. D lactate transport via proton symport
   H+ [extracellular space] + D-Lactate [extracellular space] <=> H+ [cytosol] + D-Lactate [cytosol]

9. Deoxyribose transport via ABC system
   ATP [cytosol] + H2O [cytosol] + Deoxyribose [extracellular space] => ADP [cytosol] + H+ [cytosol] + Phosphate [cytosol] + Deoxyribose [cytosol]

10. Ethanolamine transport via diffusion  extracellular
   Ethanolamine [extracellular space] <=> Ethanolamine [cytosol]

11. Glycerol transport via channel
   Glycerol [cytosol] <=> Glycerol [extracellular space]
   Genes: WP_016329928.1

12. Glycine reversible transport via proton symport
   Glycine [extracellular space] + H+ [extracellular space] <=> Glycine [cytosol] + H+ [cytosol]
   Genes: WP_016328358.1

13. H2O transport via diffusion
   H2O [extracellular space] <=> H2O [cytosol]
   Genes: none (spontaneous)

14. H2St
   Hydrogen sulfide [extracellular space] <=> Hydrogen sulfide [cytosol]
   Genes: none (spontaneous)

15. L-idonate transport via proton symport, reversible, EC 3.6.3
   H+ [extracellular space] + L-Idonate [extracellular space] <=> H+ [cytosol] + L-Idonate [cytosol]

16. Indole transport via proton symport, reversible
   H+ [extracellular space] + Indole [extracellular space] <=> H+ [cytosol] + Indole [cytosol]

17. Potassium reversible transport  via proton symport
   H+ [extracellular space] + Potassium [extracellular space] => H+ [cytosol] + Potassium [cytosol]
   Genes: WP_016328855.1 or WP_016329422.1

18. L lactate reversible transport via proton symport
   H+ [extracellular space] + L-Lactate [extracellular space] <=> H+ [cytosol] + L-Lactate [cytosol]
   Genes: WP_016330331.1

19. Maltotetraose transport via ABC system, EC 3.6.3
   ATP [cytosol] + H2O [cytosol] + Maltotetraose [extracellular space] => ADP [cytosol] + H+ [cytosol] + Maltotetraose [cytosol] + Phosphate [cytosol]
   Genes: WP_016328590.1 and WP_016328591.1 and WP_016328592.1

20. Mannose-6-phosphate transport via phosphate antiport
   2 Phosphate [cytosol] + D-Mannose 6-phosphate [extracellular space] => D-Mannose 6-phosphate [cytosol] + 2 Phosphate [extracellular space]

21. Sodium proton antiporter  HNA is 11
   Sodium [cytosol] + H+ [extracellular space] => H+ [cytosol] + Sodium [extracellular space]
   Genes: WP_016328950.1

22. Ammonia reversible transport
   Ammonium [extracellular space] <=> Ammonium [cytosol]
   Genes: WP_016330193.1 (can also be spontaneous)

23. NMN permease
   NMN [extracellular space] => NMN [cytosol]

24. O2 transport  diffusion
   O2 [extracellular space] <=> O2 [cytosol]
   Genes: none (spontaneous)

25. Pyruvate transport in via proton symport
   H+ [extracellular space] + Pyruvate [extracellular space] <=> H+ [cytosol] + Pyruvate [cytosol]
   Genes: WP_016330331.1

26. Spermidine transport out via proton antiport
   Spermidine [cytosol] + H+ [extracellular space] => H+ [cytosol] + Spermidine [extracellular space]
   Genes: WP_016330104.1

27. Uracil transport via facilated diffusion
   Uracil [extracellular space] <=> Uracil [cytosol]
   Genes: WP_016328483.1

Genes: WP_016328358.1, WP_016329928.1, WP_016328855.1, WP_016329422.1, WP_016330331.1, WP_016328590.1, WP_016328591.1, WP_016328592.1, WP_016328950.1, WP_016330193.1, WP_016330104.1, WP_016328483.1